A KEGG organism pathway
Organism: Rhodococcoides fascians D188 (Prokaryotes > Bacteria > Actinomycetota > Rhodococcoides)
Projected from a reference pathway through KEGG orthologs, so not all of it need apply to this organism.

Genes
- tcyB (A3L23_03173): L-cystine transport system permease protein TcyB [K02424]
- sigA (A3L23_04479): RNA polymerase sigma factor SigA [K03086]

The pathway described above: Flagellar assembly - Rhodococcoides fascians D188
KEGG pathway rfa02040
Class: Cellular Processes > Cell motility
